A KEGG organism pathway
Organism: Myxococcus xanthus (Prokaryotes > Bacteria > Myxococcota > Myxococcus)
The steps and any description are KEGG's general ones. This genome's genes are matched to them by orthology.

## Reaction sequence 1
1) Phosphoenolpyruvate + CO2 => Oxaloacetate. Orthophosphate + Oxaloacetate <=> H2O + Phosphoenolpyruvate + CO2 (R00345, EC 4.1.1.31). Catalysed by phosphoenolpyruvate carboxylase: ppc (MXAN_4571).
2) Oxaloacetate => (S)-Malate. (S)-Malate + NAD+ <=> Oxaloacetate + NADH + H+ (R00342, EC 1.1.1.37). Catalysed by malate dehydrogenase: mdh (MXAN_3538).

## Reaction sequence 2 (genes listed for only part of it)
1) CO2 + D-Ribulose 1,5-bisphosphate => 3-Phospho-D-glycerate. Reaction R00024. No gene is listed for this step.
2) 3-Phospho-D-glycerate => 3-Phospho-D-glyceroyl phosphate. ATP + 3-Phospho-D-glycerate <=> ADP + 3-Phospho-D-glyceroyl phosphate (R01512, EC 2.7.2.3). Catalysed by phosphoglycerate kinase: pgk (MXAN_2816).
3) 3-Phospho-D-glyceroyl phosphate => D-Glyceraldehyde 3-phosphate. D-Glyceraldehyde 3-phosphate + Orthophosphate + NAD+ <=> 3-Phospho-D-glyceroyl phosphate + NADH + H+ (R01061, EC 1.2.1.12). Catalysed by glyceraldehyde 3-phosphate dehydrogenase (phosphorylating): gapA (MXAN_2815).
4) D-Glyceraldehyde 3-phosphate <=> Glycerone phosphate (R01015, EC 5.3.1.1). Catalysed by triosephosphate isomerase (TIM): tpiA (MXAN_2817).
5) D-Glyceraldehyde 3-phosphate + Glycerone phosphate => D-Fructose 1,6-bisphosphate. D-Fructose 1,6-bisphosphate <=> Glycerone phosphate + D-Glyceraldehyde 3-phosphate (R01068, EC 4.1.2.13). Catalysed by fructose-bisphosphate aldolase, class I: MXAN_3743.
6) D-Fructose 1,6-bisphosphate => D-Fructose 6-phosphate. Reaction R00762. No gene is listed for this step.
7) D-Fructose 6-phosphate + D-Glyceraldehyde 3-phosphate <=> D-Erythrose 4-phosphate + D-Xylulose 5-phosphate (R01067, EC 2.2.1.1). Catalysed by transketolase: tkt (MXAN_7358).
8) D-Erythrose 4-phosphate + Glycerone phosphate => Sedoheptulose 1,7-bisphosphate. Sedoheptulose 1,7-bisphosphate <=> Glycerone phosphate + D-Erythrose 4-phosphate (R01829, EC 4.1.2.13). Catalysed by fructose-bisphosphate aldolase, class I: MXAN_3743.
9) From the product of step 7: D-Erythrose 4-phosphate + D-Fructose 6-phosphate => Sedoheptulose 7-phosphate + D-Glyceraldehyde 3-phosphate. Sedoheptulose 7-phosphate + D-Glyceraldehyde 3-phosphate <=> D-Erythrose 4-phosphate + D-Fructose 6-phosphate (R08575, EC 2.2.1.2). Catalysed by transaldolase: MXAN_5922.
10) From the product of step 8: Sedoheptulose 1,7-bisphosphate => Sedoheptulose 7-phosphate. Reaction R01845. No gene is listed for this step.
11) Sedoheptulose 7-phosphate + D-Glyceraldehyde 3-phosphate <=> D-Ribose 5-phosphate + D-Xylulose 5-phosphate (R01641, EC 2.2.1.1). Catalysed by transketolase: tkt.
12) D-Ribose 5-phosphate <=> D-Ribulose 5-phosphate (R01056, EC 5.3.1.6). Catalysed by ribose 5-phosphate isomerase A: rpiA (MXAN_5489); ribose 5-phosphate isomerase B: rpiB (MXAN_4767).
13) From the product of step 11: D-Xylulose 5-phosphate => D-Ribulose 5-phosphate. D-Ribulose 5-phosphate <=> D-Xylulose 5-phosphate (R01529, EC 5.1.3.1). Catalysed by ribulose-phosphate 3-epimerase: rpe (MXAN_6297).
14) D-Ribulose 5-phosphate => D-Ribulose 1,5-bisphosphate. Reaction R01523. No gene is listed for this step.

This pathway is Carbon fixation in photosynthetic organisms - Myxococcus xanthus.
KEGG pathway mxa00710
Class: Metabolism > Energy metabolism

## Modules complete in this genome
CAM (Crassulacean acid metabolism), dark (M00168)
